Solute transport > primary active transport > P-type ATPase superfamily > P4 family > phospholipid flippase complex > regulatory component ALIS
Capsicum annuum, MapMan bin assignment (PLAZA 5.0)

Identifier: 24.1.2.4.1.2
Parent bin: Solute transport > primary active transport > P-type ATPase superfamily > P4 family > phospholipid flippase complex

Genes assigned to this bin (3):
- CAN.G1602.2
- CAN.G269.8
- CAN.G90.8
